One subsystem of 293424.9 (emmamglass/bacterialvaginosis_interactions), a genome-scale metabolic model of uncultured Gardnerella sp.: 11 reactions and 7 genes.
The model file names no subsystems; reactions are grouped by the subsystem or pathway that their identifiers have in BiGG, VMH, KEGG or MetaCyc, so a group may be only a fragment of its pathway.
The model names genes by KEGG entries, such as mtuh:I917_06110. These are probably homologs, not this organism's own genes.

1. Molybdenum Cofactor Biosynthesis Protein 1, EC 4.1.99.18
   GTP + H2O → PPi + 8-amino-2,12,12-trihydroxy-4,4a,5a,6,9,10,11,11a,12,12a-decahydro-[1,3,2]dioxaphosphinino[4',5':5,6]pyrano[3,2-g]pteridine 2-oxide + H+  (cytosol)
   Genes: mtuh:I917_06110

2. Dihydroneopterin Aldolase, EC 4.1.2.25
   Dihydroneopterin ⇌ Glycolaldehyde + 6-hydroxymethyl dihydropterin  (cytosol)
   Genes: gvg:HMPREF0421_20443

3. 2-amino-4-hydroxy-6-hydroxymethyldihydropteridine diphosphokinase, EC 2.7.6.3
   6-hydroxymethyl dihydropterin + ATP ⇌ AMP + 2-Amino-4-hydroxy-6-hydroxymethyl-7-8-dihydropteridinediphosphate + 2 H+  (cytosol)
   Genes: gvg:HMPREF0421_20443 or gva:HMPREF0424_0664

4. (2-amino-4-hydroxy-7,8-dihydropteridin-6-yl)methyl-diphosphate:4-aminobenzoate 2-amino-4-hydroxydihydropteridine-6-methenyltransferase, EC 2.5.1.15
   ABEE + 2-Amino-4-hydroxy-6-hydroxymethyl-7-8-dihydropteridinediphosphate → PPi + Dihydropteroate  (cytosol)
   Genes: gva:HMPREF0424_0665

5. 7,8-dihydrofolate synthetase, EC 6.3.2.12, 6.3.2.17
   Dihydropteroate + ATP + L-Glutamate → Dihydrofolate + ADP + Phosphate + H+  (cytosol)
   Genes: gva:HMPREF0424_0464

6. 2-Amino-4-hydroxy-6-hydroxymethyl-7,8-dihydropteridine:4-, EC 2.5.1.15
   ABEE + 6-hydroxymethyl dihydropterin ⇌ H2O + Dihydropteroate  (cytosol)
   Genes: gva:HMPREF0424_0665

7. Gtp 8,9-Hydrolase, EC 3.5.4.16
   H2O + GTP → Formamidopyrimidine nucleoside triphosphate + H+  (cytosol)
   Genes: fmo:C4N19_01830

8. Formamidopyrimidine Nucleoside Triphosphate Amidohydrolase, EC 3.5.4.16
   H2O + Formamidopyrimidine nucleoside triphosphate ⇌ Formate + 2,5-Diaminopyrimidine nucleoside triphosphate + H+  (cytosol)
   Genes: fmo:C4N19_01830

9. 2,5-Diaminopyrimidine Nucleoside Triphosphate Mutase, EC 3.5.4.16
   2,5-Diaminopyrimidine nucleoside triphosphate ⇌ 2,5-Diamino-6-(5'-triphosphoryl-3',4'-trihydroxy-2'-oxopentyl)- amino-4-oxopyrimidine  (cytosol)
   Genes: fmo:C4N19_01830

10. 2-Amino-4-Hydroxy-6-(Erythro-1,2,3-Trihydroxypropyl) Dihydropteridine Triphosphate Hydrolase, EC 3.5.4.16
   2,5-Diamino-6-(5'-triphosphoryl-3',4'-trihydroxy-2'-oxopentyl)- amino-4-oxopyrimidine → 7,8-Dihydroneopterin 3'-triphosphate + H2O  (cytosol)
   Genes: fmo:C4N19_01830

11. Aminodeoxychorismate Synthase, EC 2.6.1.85
   Chorismate + L-Glutamine ⇌ ADC + L-Glutamate  (cytosol)
   Genes: rha:RHA1_ro06665

Subsystem: Folate biosynthesis